RNA processing > mRNA silencing > miRNA pathway > miRNA nuclease (SDN1)
Zea mays, MapMan bin assignment (PLAZA 5.0)

Identifier: 16.9.2.6
Parent bin: RNA processing > mRNA silencing > miRNA pathway

Genes assigned to this bin (1):
- LOC103645842 (small RNA degrading nuclease 1)
